One subsystem of Gut microbiome atlas model msp_0860, a genome-scale metabolic model of unclassified Intestinibacter (metagenomic species pangenome msp_0860): 5 reactions.
The model file names no subsystems; reactions are grouped by the subsystem or pathway that their identifiers have in BiGG, VMH, KEGG or MetaCyc, so a group may be only a fragment of its pathway.

- H2O + LacCer → beta D-Galactose + Glucocerebroside in the cytosol. beta-D-Galactosyl-1,4-beta-D-glucosylceramide galactohydrolase (EC 3.2.1.23), no gene assigned.
- H2O + Glucocerebroside → D-Glucose + Ceramide in the cytosol. D-Glucosyl-N-acylsphingosine glucohydrolase (EC 3.2.1.45), no gene assigned.
- H2O + GM4 → Neu5Ac + Cerebroside in the cytosol. Acylneuraminyl hydrolase (EC 3.2.1.18), no gene assigned.
- H2O + LacCer → Galactose + Glucocerebroside in the cytosol. beta-D-Galactosyl-1,4-beta-D-glucosylceramide galactohydrolase (EC 3.2.1.23), no gene assigned.
- H2O + Digalactosylceramide → Galactose + Cerebroside in the cytosol. Digalactosylceramide galactohydrolase (EC 3.2.1.22), no gene assigned.

Subsystem: Sphingolipid metabolism